A KEGG organism pathway
Organism: Campylobacter sp. RM16704 (Prokaryotes > Bacteria > Campylobacterota > Campylobacter)
Genes are placed on KEGG's reference pathway by orthology. The organism may not use every step.

Reaction sequence 1
Step 1: Chorismate => 3-[(1-Carboxyvinyl)oxy]benzoate. Chorismate <=> 3-[(1-Carboxyvinyl)oxy]benzoate + H2O (R10666, EC 4.2.1.151). Catalysed by chorismate dehydratase: mqnA2 (CAQ16704_1303).
Step 2: 3-[(1-Carboxyvinyl)oxy]benzoate => 6-Amino-6-deoxyfutalosine. S-Adenosyl-L-methionine + 3-[(1-Carboxyvinyl)oxy]benzoate + H2O <=> 6-Amino-6-deoxyfutalosine + L-Methionine + HCO3- (R10667, EC 2.5.1.120). Catalysed by aminodeoxyfutalosine synthase: CAQ16704_0443.
Step 3: 6-Amino-6-deoxyfutalosine => Dehypoxanthine futalosine. 6-Amino-6-deoxyfutalosine + H2O <=> Dehypoxanthine futalosine + Adenine (R10668, EC 3.2.2.30). Catalysed by adenosylhomocysteine/aminodeoxyfutalosine nucleosidase: pfs (CAQ16704_0208).
Step 4: Dehypoxanthine futalosine => Cyclic dehypoxanthine futalosine. Dehypoxanthine futalosine + S-Adenosyl-L-methionine <=> Cyclic dehypoxanthine futalosine + 5'-Deoxyadenosine + L-Methionine (R08588, EC 1.21.98.1). Catalysed by cyclic dehypoxanthinyl futalosine synthase: mqnC (CAQ16704_1170).
Step 5: Cyclic dehypoxanthine futalosine => 1,4-Dihydroxy-6-naphthoate. Cyclic dehypoxanthine futalosine <=> 1,4-Dihydroxy-6-naphthoate + Glycerone (R08589, EC 4.1.99.29). Catalysed by 5,8-dihydroxy-2-naphthoate synthase: mqnD (CAQ16704_0152).

Further reactions
* 4-Hydroxybenzoate + all-trans-Polyprenyl diphosphate => 4-Hydroxy-3-polyprenylbenzoate. all-trans-Polyprenyl diphosphate + 4-Hydroxybenzoate <=> 4-Hydroxy-3-polyprenylbenzoate + Diphosphate (R05000, EC 2.5.1.39). Catalysed by 4-hydroxybenzoate polyprenyltransferase: ubiA (CAQ16704_1437).
* 2-Methoxy-6-all-trans-polyprenyl-1,4-benzoquinol => 5-Methoxy-2-methyl-3-(all-trans-polyprenyl)benzene-1,4-diol. S-Adenosyl-L-methionine + 2-Methoxy-6-all-trans-polyprenyl-1,4-benzoquinol <=> S-Adenosyl-L-homocysteine + 5-Methoxy-2-methyl-3-(all-trans-polyprenyl)benzene-1,4-diol (R09737, EC 2.1.1.201). Catalysed by demethylmenaquinone methyltransferase / 2-methoxy-6-polyprenyl-1,4-benzoquinol methylase: ubiE (CAQ16704_1358).
* Demethylmenaquinol => Menaquinol. Demethylmenaquinol + S-Adenosyl-L-methionine <=> Menaquinol + S-Adenosyl-L-homocysteine (R09736, EC 2.1.1.163). Catalysed by demethylmenaquinone methyltransferase / 2-methoxy-6-polyprenyl-1,4-benzoquinol methylase: ubiE.
* 4-Hydroxy-3-polyprenylbenzoate => 2-Polyprenylphenol. 2-Polyprenylphenol + CO2 <=> 4-Hydroxy-3-polyprenylbenzoate (R04985, EC 4.1.1.98). Catalysed by 4-hydroxy-3-polyprenylbenzoate decarboxylase: menA (CAQ16704_0774); flavin prenyltransferase: ubiX (CAQ16704_0799).
* 6-Amino-6-deoxyfutalosine => Futalosine. 6-Amino-6-deoxyfutalosine + H2O <=> Futalosine + Ammonia (R10695, EC 3.5.4.40). Catalysed by aminodeoxyfutalosine deaminase: CAQ16704_0233.
* 2-Polyprenyl-6-methoxy-1,4-benzoquinone + S-Adenosyl-L-methionine <=> 2-Polyprenyl-3-methyl-6-methoxy-1,4-benzoquinone + S-Adenosyl-L-homocysteine (R08774). Catalysed by demethylmenaquinone methyltransferase / 2-methoxy-6-polyprenyl-1,4-benzoquinol methylase: ubiE.

Name of this pathway: Ubiquinone and other terpenoid-quinone biosynthesis - Campylobacter sp. RM16704
KEGG pathway camr00130
Class: Metabolism > Metabolism of cofactors and vitamins

Ubiquinone (UQ), also called coenzyme Q, and plastoquinone (PQ) are electron carriers in oxidative phosphorylation and photosynthesis, respectively. The quinoid nucleus of ubiquinone is derived from the shikimate pathway; 4-hydroxybenzoate is directly formed from chorismate in bacteria, while it can be formed from either chorismate or tyrosine in yeast. The following biosynthesis of terpenoid moiety involves reactions of prenylation, decarboxylation, and three hydroxylations alternating with three methylations. The order of these reactions are somewhat different between bacteria and yeast. Phylloquinone (vitamin K1), menaquinone (vitamin K2), and tocopherol (vitamin E) are fat-soluble vitamins. Phylloquinone is a compound present in all photosynthetic plants serving as a cofactor for photosystem I-mediated electron transport. Menaquinone is an obligatory component of the electron-transfer pathway in bacteria.

Modules complete in this genome
* Menaquinone biosynthesis, modified futalosine pathway (M00931)
